Organism: Homo sapiens

Components:
1. HS3ST6 (Heparan sulfate glucosamine 3-O-sulfotransferase 6, UniProt Q96QI5)
2. HS3ST2 (Heparan sulfate glucosamine 3-O-sulfotransferase 2, UniProt Q9Y278)
3. HS3ST4 (Heparan sulfate glucosamine 3-O-sulfotransferase 4, UniProt Q9Y661)

hu.MAP: huMAP3_11760.1
Evidence: machine learning method evidence used in automatic assertion (ECO:0008004)

Complex: Predicted complex HS3ST2-HS3ST4-HS3ST6
Complex Portal accession: CPX-19300